Two-component system - Pyrobaculum sp. WP30
KEGG pathway pyw02020
Organism: Pyrobaculum sp. WP30 (Prokaryotes > Archaea > Thermoproteota > Pyrobaculum)
Derived from the reference map by orthology, which does not show that the pathway is active here.
Class: Environmental Information Processing > Signal transduction

Genes
- PYWP30_00545: phosphate ABC transporter substrate-binding protein, PhoT family [K02040]
- PYWP30_00757: Malic enzyme [K00027; EC 1.1.1.38]
- PYWP30_00919: Glutamine synthetase [K01915; EC 6.3.1.2]
- PYWP30_00325: acetyl-CoA acetyltransferase [K00626; EC 2.3.1.9]
- PYWP30_01438: Acetyl-CoA acetyltransferase [K00626; EC 2.3.1.9]
- PYWP30_01932: Acetyl-CoA acetyltransferase [K00626; EC 2.3.1.9]
- PYWP30_01933: Acetyl-CoA acetyltransferase [K00626; EC 2.3.1.9]
- PYWP30_00481: cytochrome bd-I ubiquinol oxidase subunit 1 apoprotein [K00425; EC 7.1.1.7]
- PYWP30_02155: cytochrome bd-I ubiquinol oxidase subunit 1 apoprotein [K00425; EC 7.1.1.7]
- PYWP30_02156: cytochrome bd-I ubiquinol oxidase subunit 1 apoprotein [K00425; EC 7.1.1.7]
